Organism: Lupinus albus
Source: MapMan bin assignment (PLAZA 5.0)

TATA-box-binding protein (2):
Lalb_Chr07g0190661 Lalb_Chr12g0207601

Factor (2):
Lalb_Chr04g0264151, Lalb_Chr04g0264161

TFIIIb factor complex (3):
Lalb_Chr11g0068001, Lalb_Chr02g0157411, Lalb_Chr14g0370781

TFIIIc factor complex (9):
Lalb_Chr10g0094381, Lalb_Chr07g0185851, Lalb_Chr07g0195581, Lalb_Chr13g0295611, Lalb_Chr20g0109751, Lalb_Chr10g0094641, Lalb_Chr05g0212031, Lalb_Chr10g0094391, Lalb_Chr05g0212041

TFIIIe factor complex (3):
Lalb_Chr06g0161161, Lalb_Chr17g0343451, Lalb_Chr02g0144491

TFIIIf factor heterodimer (5):
Lalb_Chr01g0000261, Lalb_Chr01g0013691, Lalb_Chr13g0299511, Lalb_Chr16g0388951, Lalb_Chr20g0123501

Regulatory protein (1):
Lalb_Chr06g0165661

MapMan bin: RNA biosynthesis > RNA polymerase III-dependent transcription
Identifier: 15.4
Parent bin: RNA biosynthesis
Child terms with annotated genes: RNA biosynthesis > RNA polymerase III-dependent transcription > TATA-box-binding protein (TBP) (2); RNA biosynthesis > RNA polymerase III-dependent transcription > transcription factor (TFIIIa) (2); RNA biosynthesis > RNA polymerase III-dependent transcription > TFIIIb transcription factor complex (3); RNA biosynthesis > RNA polymerase III-dependent transcription > TFIIIc transcription factor complex (9); RNA biosynthesis > RNA polymerase III-dependent transcription > TFIIIe transcription factor complex (3); RNA biosynthesis > RNA polymerase III-dependent transcription > TFIIIf transcription factor heterodimer (5); RNA biosynthesis > RNA polymerase III-dependent transcription > regulatory protein (MAF1) (1)
